Clusters of the STRING functional association network
Organism: Amycolatopsis mediterranei S699

Mixed, incl. Domain of unknown function DUF2510, and Acetyltransferase (GNAT) domain: RAM_RS08390, RAM_RS08395, AmpC, RAM_RS08405, RAM_RS08415, RAM_RS08425
Mostly uncharacterized, incl. SCP2 sterol-binding domain, and Protein of unknown function DUF2716: RAM_RS09805, RAM_RS09810, RAM_RS09815, RAM_RS09820, RAM_RS13265, RAM_RS13270, RAM_RS13400, RAM_RS13405, RAM_RS25005, RAM_RS31900, RAM_RS31905, RAM_RS31910, RAM_RS50645, RAM_RS43600, RAM_RS43605, RAM_RS44985, RAM_RS44990, RAM_RS46465, RAM_RS46470, RAM_RS46475
Mixed, incl. CdaR, GGDEF-like domain, and NAD(P)-binding Rossmann-like domain: RAM_RS09805, RAM_RS09810, RAM_RS09815, RAM_RS09820, RAM_RS13400, RAM_RS13405
Mixed, incl. SCP2 sterol-binding domain, and Protein of unknown function DUF2716: RAM_RS13265, RAM_RS13270, RAM_RS25005, RAM_RS43600, RAM_RS43605, RAM_RS44985, RAM_RS44990, RAM_RS46465, RAM_RS46470, RAM_RS46475
SCP2 sterol-binding domain, and Protein of unknown function (DUF998): RAM_RS13265, RAM_RS13270, RAM_RS46465, RAM_RS46470, RAM_RS46475
Mixed, incl. Protein of unknown function DUF2716, and F420H(2)-dependent quinone reductase: RAM_RS25005, RAM_RS43600, RAM_RS43605, RAM_RS44985, RAM_RS44990
Mixed, incl. Putative neutral zinc metallopeptidase, and ATPase, AAA-3: ypfJ, RAM_RS05735, RAM_RS05740, RAM_RS05745, RAM_RS05750, MoxR, RAM_RS05760, RAM_RS05765, RAM_RS05770, RAM_RS05780, RAM_RS08095, RAM_RS12110, RAM_RS12860, RAM_RS12865, RAM_RS12870, RAM_RS24820, RAM_RS24825, MoxR-2, MoxR-3, RAM_RS31520, RAM_RS31525, RAM_RS35600, RimJ-2, RAM_RS41860, RAM_RS41865, mscL, RAM_RS44385, RAM_RS44390, RAM_RS44395, RAM_RS46370, RAM_RS46375, RAM_RS46380
Mixed, incl. Putative neutral zinc metallopeptidase, and Transglutaminase/protease-like homologues: ypfJ, RAM_RS05735, RAM_RS05780, RAM_RS08095, RAM_RS12110, RAM_RS12860, RAM_RS12865, RAM_RS12870, RAM_RS35600, RimJ-2, RAM_RS41860, RAM_RS41865, mscL, RAM_RS44385, RAM_RS44390, RAM_RS44395, RAM_RS46370, RAM_RS46375, RAM_RS46380
Mixed, incl. Putative neutral zinc metallopeptidase, and Putative regulatory protein: ypfJ, RAM_RS05735, RAM_RS05780, RAM_RS08095, RAM_RS12110, RAM_RS35600, RimJ-2, RAM_RS41860, RAM_RS41865, mscL, RAM_RS44385, RAM_RS44390, RAM_RS44395
Putative neutral zinc metallopeptidase: ypfJ, RAM_RS05735, RAM_RS05780, RAM_RS08095, RAM_RS12110, RAM_RS35600
Mixed, incl. Transglutaminase/protease-like homologues, and Cell inner membrane: RAM_RS12860, RAM_RS12865, RAM_RS12870, RAM_RS46370, RAM_RS46375, RAM_RS46380
Sphingolipid metabolism: GalA, MalZ, GalA-2, GalA-3, GalA-4, LacZ, GalM, GalA-6, GalA-7, GalA-8, Neu, LacZ-3, LacZ-4, GalA-9, LacZ-5, GalA-10, GalA-11, LacZ-6, LacZ-7, SrfJ, GalM-2
Mixed, incl. ATPase, AAA-3, and Domain of unknown function DUF58: RAM_RS05740, RAM_RS05745, RAM_RS05750, MoxR, RAM_RS05760, RAM_RS05765, RAM_RS05770, RAM_RS24820, RAM_RS24825, MoxR-2, MoxR-3, RAM_RS31520, RAM_RS31525
Mixed, incl. ATPase, AAA-3, and Domain of unknown function DUF58: RAM_RS05740, RAM_RS05745, RAM_RS05750, MoxR, RAM_RS05760
Protein of unknown function DUF58, and ATPase, AAA-3: RAM_RS24820, RAM_RS24825, MoxR-2, MoxR-3, RAM_RS31520, RAM_RS31525
Sphingolipid metabolism: GalA-2, GalA-3, GalA-4, LacZ, GalM, GalA-6, GalA-7, GalA-8, Neu, GalA-9, LacZ-5, GalA-10, GalA-11, LacZ-6, LacZ-7, GalM-2
Mostly uncharacterized, incl. DNA protection, and Transcription factor WhiB: RAM_RS00025, RAM_RS00040, whiB, RAM_RS02550, RAM_RS02640, RAM_RS03000, RAM_RS03005, RAM_RS05595, RAM_RS05600, RAM_RS49835, RAM_RS06210, RAM_RS06270, RAM_RS06275, RAM_RS06280, RAM_RS06285, RAM_RS08410, RAM_RS08640, RAM_RS09915, RAM_RS10305, RAM_RS10575, RAM_RS10610, RAM_RS10660, RAM_RS11060, RAM_RS12020, RAM_RS12985, RAM_RS13030, RAM_RS13125, RAM_RS13140, RAM_RS13315, rbpA, RAM_RS20965, RAM_RS22915, HelY, RAM_RS25000, RAM_RS51495, NasT, RAM_RS31530, whiB-4, RAM_RS36725, whiB-5, RAM_RS40150, RAM_RS40370, RAM_RS40375, whiB-6, RAM_RS40560, xseA, RAM_RS40570, xseB, RAM_RS40585, PhoH-2, RAM_RS40835, RAM_RS41440, RAM_RS41590, sepH, RAM_RS43970, whiB-7, RAM_RS44580, RAM_RS45430, RAM_RS45510
Mostly uncharacterized, incl. DNA protection, and Transcription factor WhiB: RAM_RS00025, RAM_RS00040, whiB, RAM_RS02550, RAM_RS02640, RAM_RS03000, RAM_RS03005, RAM_RS05595, RAM_RS05600, RAM_RS49835, RAM_RS06210, RAM_RS06270, RAM_RS06275, RAM_RS06280, RAM_RS06285, RAM_RS08410, RAM_RS08640, RAM_RS09915, RAM_RS10305, RAM_RS10575, RAM_RS10610, RAM_RS10660, RAM_RS11060, RAM_RS12020, RAM_RS12985, RAM_RS13030, RAM_RS13125, RAM_RS13140, RAM_RS13315, rbpA, RAM_RS20965, RAM_RS22915, HelY, RAM_RS25000, RAM_RS51495, NasT, RAM_RS31530, whiB-4, RAM_RS36725, whiB-5, RAM_RS40150, RAM_RS40370, RAM_RS40375, whiB-6, PhoH-2, RAM_RS40835, RAM_RS41440, RAM_RS41590, sepH, RAM_RS43970, whiB-7, RAM_RS44580, RAM_RS45430, RAM_RS45510
Mixed, incl. DNA protection, and Transcription factor WhiB: RAM_RS00025, RAM_RS00040, whiB, RAM_RS02550, RAM_RS02640, RAM_RS03000, RAM_RS03005, RAM_RS06210, RAM_RS06270, RAM_RS06275, RAM_RS08410, RAM_RS08640, RAM_RS09915, RAM_RS10305, RAM_RS10575, RAM_RS10610, RAM_RS10660, RAM_RS11060, RAM_RS12020, RAM_RS12985, RAM_RS13030, RAM_RS13125, RAM_RS13140, RAM_RS13315, rbpA, RAM_RS20965, RAM_RS22915, HelY, RAM_RS25000, RAM_RS51495, NasT, RAM_RS31530, whiB-4, RAM_RS36725, whiB-5, RAM_RS40150, RAM_RS40370, RAM_RS40375, whiB-6, PhoH-2, RAM_RS40835, RAM_RS41440, RAM_RS41590, sepH, RAM_RS43970, whiB-7, RAM_RS44580, RAM_RS45430, RAM_RS45510
Mixed, incl. Transcription factor WhiB, and PAS fold: RAM_RS00025, RAM_RS00040, whiB, RAM_RS02550, RAM_RS06210, RAM_RS06270, RAM_RS06275, RAM_RS09915, RAM_RS10575, RAM_RS11060, RAM_RS12020, RAM_RS12985, RAM_RS13030, RAM_RS13125, RAM_RS13140, RAM_RS13315, HelY, RAM_RS25000, NasT, RAM_RS31530, whiB-4, whiB-5, RAM_RS40150, whiB-6, RAM_RS41590, sepH, whiB-7, RAM_RS44580, RAM_RS45430, RAM_RS45510
Mixed, incl. Transcription factor WhiB, and PAS fold: RAM_RS00025, whiB, RAM_RS06210, RAM_RS06270, RAM_RS06275, RAM_RS09915, RAM_RS10575, RAM_RS11060, RAM_RS12020, RAM_RS12985, RAM_RS13125, RAM_RS13140, RAM_RS13315, HelY, RAM_RS25000, NasT, whiB-4, whiB-5, RAM_RS40150, whiB-6, RAM_RS41590, RAM_RS44580, RAM_RS45510
Mostly uncharacterized, incl. Lon protease, and Zincin-like metallopeptidase: RAM_RS00025, RAM_RS06210, RAM_RS06270, RAM_RS06275, RAM_RS10575, RAM_RS11060, RAM_RS12020, RAM_RS12985, RAM_RS13125, RAM_RS13140, RAM_RS13315, RAM_RS25000, whiB-6, RAM_RS41590, RAM_RS44580, RAM_RS45510
Mixed, incl. Glycosyl transferase family 39/83, and Transcription factor WhiB: RAM_RS06210, RAM_RS11060, RAM_RS12020, RAM_RS12985, RAM_RS13125, RAM_RS13140, RAM_RS25000, whiB-6, RAM_RS41590, RAM_RS45510
Mixed, incl. Glycosyl transferase family 39/83, and Evasion of host immune response: RAM_RS06210, RAM_RS11060, RAM_RS12020, RAM_RS12985, RAM_RS41590
Aldose 1-epimerase, and Beta-galactosidase, domain 4: LacZ, GalM, LacZ-5, LacZ-6, GalM-2
Mixed, incl. Transcription factor WhiB, and SCP2 sterol-binding domain superfamily: RAM_RS13125, RAM_RS13140, RAM_RS25000, whiB-6, RAM_RS45510
Transcription factor WhiB, and RNA catabolic process: whiB, RAM_RS09915, HelY, whiB-4, whiB-5
Mixed, incl. DNA protection, and N-terminal half of MaoC dehydratase: RAM_RS02640, RAM_RS03000, RAM_RS03005, RAM_RS08410, RAM_RS08640, RAM_RS10305, RAM_RS10610, RAM_RS10660, rbpA, RAM_RS20965, RAM_RS22915, RAM_RS51495, RAM_RS36725, RAM_RS40370, RAM_RS40375, PhoH-2, RAM_RS41440, RAM_RS43970
Mixed, incl. DNA protection, and Zincin-like metallopeptidase: RAM_RS02640, RAM_RS08410, RAM_RS10305, RAM_RS10660, RAM_RS51495, RAM_RS36725, RAM_RS40370, RAM_RS40375, RAM_RS41440, RAM_RS43970
Mixed, incl. Zincin-like metallopeptidase, and FR47-like: RAM_RS08410, RAM_RS10305, RAM_RS10660, RAM_RS40370, RAM_RS40375
DNA protection, and N-terminal half of MaoC dehydratase: RAM_RS03000, RAM_RS03005, RAM_RS08640, RAM_RS10610, RAM_RS20965, RAM_RS22915
DNA catabolic process, and Serine proteases, trypsin family, histidine active site: RAM_RS40560, xseA, RAM_RS40570, xseB, RAM_RS40585
Mixed, incl. Proteasomal protein catabolic process, and Potassium uptake protein TrkA: RAM_RS01210, RAM_RS13150, RAM_RS13155, TrkA, TrkA-2, RAM_RS13170, RAM_RS13175, RAM_RS13180, pafA, prcA, prcB, pup, dop, RAM_RS24560, arc, RAM_RS24615, RAM_RS24620, RAM_RS24630, RAM_RS24635, ParA, RAM_RS27995, RAM_RS28000
Mixed, incl. Proteasomal protein catabolic process, and Potassium uptake protein TrkA: RAM_RS01210, RAM_RS13150, RAM_RS13155, TrkA, TrkA-2, RAM_RS13170, RAM_RS13175, RAM_RS13180, pafA, prcA, prcB, pup, dop, RAM_RS24560, arc, RAM_RS27995, RAM_RS28000
Proteasomal protein catabolic process, and Proteasome binding: RAM_RS01210, pafA, prcA, prcB, pup, dop, RAM_RS24560, arc, RAM_RS27995, RAM_RS28000
Proteasomal protein catabolic process: pafA, prcA, prcB, pup, arc
Potassium uptake protein TrkA, and Conserved hypothetical protein CHP03086: TrkA, TrkA-2, RAM_RS13170, RAM_RS13175, RAM_RS13180
Mixed, incl. Methyltransferase complex, and Thioesterase-like superfamily: RAM_RS24615, RAM_RS24620, RAM_RS24630, RAM_RS24635, ParA
Sphingolipid metabolism: GalA-3, GalA-4, GalA-8, Neu, GalA-11
Mostly uncharacterized, incl. Bacterial Ig domain, transpeptidase-associated, and Protein of unknown function DUF1707: crgA, RAM_RS02285, RAM_RS02290, RAM_RS02295, RAM_RS02300, RAM_RS02310, RAM_RS02315, mshA, RAM_RS02325, RAM_RS02330, RAM_RS04055, RAM_RS04170, RAM_RS04715, RAM_RS04720, RAM_RS04725, RAM_RS04730, RAM_RS04740, RAM_RS05720, RAM_RS05725, RAM_RS05730, RAM_RS06200, RAM_RS07120, RAM_RS07125, RAM_RS08430, RAM_RS10450, RAM_RS10910, RAM_RS11220, RAM_RS14425, RAM_RS35620, RAM_39730, RAM_RS39130, RAM_RS41870, RAM_RS42605, RAM_RS44320, RAM_RS44325, RAM_RS44330, RAM_RS44335, CpaF-2, ssd, RAM_RS44650, RAM_RS45125, RAM_RS46770, RAM_RS46885
